# Tbx1
Organism: Mus musculus (translated from human by orthology)
Evidence: text mining, prediction, high-throughput screens or automatic expansion of pathway diagrams; not curated as such by hand
Identifier: B9EII4

Text-mined or predicted regulation:
- Egr1 (Early growth response protein 1) regulates transcription of Tbx1 [PAZAR, DoRothEA confidence D; PMID 20690147]
- Nr4a3 (Nuclear receptor subfamily 4 group A member 3) induces transcription of Tbx1 [ExTRI; PMID 25053428]
- Tbx1 induces transcription of Tbx1 [ExTRI; PMID 25053428]
- Transcription factors without a cited paper, each regulates transcription of Tbx1: Ctbp2, Rad21, Smc3, Suz12 [ENCODE-proximal]; Ctcf [ENCODE-proximal, PAZAR, DoRothEA confidence D]; E2f6, Irf2, Kdm5b, Klf13, Mbd3, Nr2f1, Nr4a1, Setdb1, Srebf1, Thap1, Zbtb7a, Zhx1, Zkscan1 [ReMap, DoRothEA confidence D]; Esr1, Foxa1, Gata3, Stat1, Tfap2c [PAZAR, DoRothEA confidence D]; Mbd2 [HOCOMOCO, ReMap, DoRothEA confidence C]; Neurod1 [JASPAR, ReMap, DoRothEA confidence C]